# Secondary metabolism > terpenoids > carotenoid biosynthesis > carotenes > phytoene desaturase (PDS)

Organism: Eragrostis curvula
Source: MapMan bin assignment (PLAZA 5.0)

Genes assigned to this bin (1):
- EJB05_07798

Identifier: 9.1.6.1.2
Parent bin: Secondary metabolism > terpenoids > carotenoid biosynthesis > carotenes
